One subsystem of AGORA2 Corynebacterium coyleae UMB0147 16933 8 1 1, a genome-scale metabolic model of Corynebacterium coyleae UMB0147 16933 8 1 1, version 2.01: 116 reactions and 72 genes.

1. 1,2 diacylglycerol transport (extracellular to cytoplasm, n-C18:0)
   1,2-Diacyl-sn-glycerol (dioctadecanoyl, n-C18:0) [extracellular space] => 1,2-Diacyl-sn-glycerol (dioctadecanoyl, n-C18:0) [cytosol]

2. meso-2,6-Diaminoheptanedioate transport via proton symport, reversible
   meso-2,6-Diaminoheptanedioate [extracellular space] + H+ [extracellular space] <=> meso-2,6-Diaminoheptanedioate [cytosol] + H+ [cytosol]

3. N-Acetyl-D-glucosamine transport via PEP:Pyr PTS, EC 2.7.1.69
   N-acetyl-D-glucosamine [extracellular space] + Phosphoenolpyruvate [cytosol] => N-acetyl-D-glucosamine 6-phosphate(2-) [cytosol] + Pyruvate [cytosol]
   Genes: unknown gene and CYJ45_RS08595 and unknown genes

4. acetate transporter
   Acetate [extracellular space] <=> Acetate [cytosol]

5. Adenosylcobalamin transport via ABC system
   Adenosylcobalamin [extracellular space] + ATP [cytosol] + H2O [cytosol] => Adenosylcobalamin [cytosol] + ADP [cytosol] + H+ [cytosol] + phosphate [cytosol]
   Genes: unknown gene and CYJ45_RS01275 and unknown gene

6. L-alanyl-L-aspartate transport via ABC system
   L-alanyl-L-aspartate [extracellular space] + ATP [cytosol] + H2O [cytosol] => ADP [cytosol] + L-alanyl-L-aspartate [cytosol] + H+ [cytosol] + phosphate [cytosol]
   Genes: (CYJ45_RS01170 or CYJ45_RS10615) or (CYJ45_RS00155 or CYJ45_RS01175 or CYJ45_RS04810) or (CYJ45_RS01215 or CYJ45_RS01220 or CYJ45_RS07920) or (CYJ45_RS00140 or CYJ45_RS01160 or CYJ45_RS03020)

7. L-alanyl-L-glutamine transport via ABC system
   L-alanyl-L-glutamine [extracellular space] + ATP [cytosol] + H2O [cytosol] => ADP [cytosol] + L-alanyl-L-glutamine [cytosol] + H+ [cytosol] + phosphate [cytosol]
   Genes: (CYJ45_RS10615 or CYJ45_RS01170) or (CYJ45_RS04810 or CYJ45_RS01175 or CYJ45_RS00155) or (CYJ45_RS07920 or CYJ45_RS01215 or CYJ45_RS01220) or (CYJ45_RS00140 or CYJ45_RS01160 or CYJ45_RS03020)

8. L-alanyl-L-glutamate transport via ABC system
   L-alanyl-L-glutamate [extracellular space] + ATP [cytosol] + H2O [cytosol] => ADP [cytosol] + L-alanyl-L-glutamate [cytosol] + H+ [cytosol] + phosphate [cytosol]
   Genes: (CYJ45_RS01170 or CYJ45_RS10615) or (CYJ45_RS01175 or CYJ45_RS00155 or CYJ45_RS04810) or (CYJ45_RS01215 or CYJ45_RS01220 or CYJ45_RS07920) or (CYJ45_RS00140 or CYJ45_RS03020 or CYJ45_RS01160)

9. L-alanylglycine transport via ABC system
   L-alanylglycine [extracellular space] + ATP [cytosol] + H2O [cytosol] => ADP [cytosol] + L-alanylglycine [cytosol] + H+ [cytosol] + phosphate [cytosol]
   Genes: (CYJ45_RS10615 or CYJ45_RS01170) or (CYJ45_RS04810 or CYJ45_RS00155 or CYJ45_RS01175) or (CYJ45_RS07920 or CYJ45_RS01220 or CYJ45_RS01215) or (CYJ45_RS01160 or CYJ45_RS03020 or CYJ45_RS00140)

10. L-alanyl-L-histidine transport via ABC system
   L-alanyl-L-histidine [extracellular space] + ATP [cytosol] + H2O [cytosol] => ADP [cytosol] + L-alanyl-L-histidine [cytosol] + H+ [cytosol] + phosphate [cytosol]
   Genes: (CYJ45_RS01170 or CYJ45_RS10615) or (CYJ45_RS00155 or CYJ45_RS01175 or CYJ45_RS04810) or (CYJ45_RS01215 or CYJ45_RS01220 or CYJ45_RS07920) or (CYJ45_RS00140 or CYJ45_RS03020 or CYJ45_RS01160)

11. L-alanyl-L-leucine transport via ABC system
   L-alanyl-L-leucine [extracellular space] + ATP [cytosol] + H2O [cytosol] => ADP [cytosol] + L-alanyl-L-leucine [cytosol] + H+ [cytosol] + phosphate [cytosol]
   Genes: (CYJ45_RS01170 or CYJ45_RS10615) or (CYJ45_RS00155 or CYJ45_RS01175 or CYJ45_RS04810) or (CYJ45_RS01215 or CYJ45_RS01220 or CYJ45_RS07920) or (CYJ45_RS03020 or CYJ45_RS01160 or CYJ45_RS00140)

12. L-alanyl-L-threonine transport via ABC system
   L-alanyl-L-threonine [extracellular space] + ATP [cytosol] + H2O [cytosol] => ADP [cytosol] + L-alanyl-L-threonine [cytosol] + H+ [cytosol] + phosphate [cytosol]
   Genes: (CYJ45_RS10615 or CYJ45_RS01170) or (CYJ45_RS04810 or CYJ45_RS01175 or CYJ45_RS00155) or (CYJ45_RS07920 or CYJ45_RS01215 or CYJ45_RS01220) or (CYJ45_RS00140 or CYJ45_RS03020 or CYJ45_RS01160)

13. Alanine-Sodium symporter
   L-alanine [extracellular space] + Sodium [extracellular space] <=> L-alanine [cytosol] + Sodium [cytosol]
   Genes: CYJ45_RS10670

14. arbutin transport via PEP:Pyr PTS
   Arbutin [extracellular space] + Phosphoenolpyruvate [cytosol] => Arbutin 6-phosphate [cytosol] + Pyruvate [cytosol]
   Genes: CYJ45_RS08590 and CYJ45_RS08595 and unknown gene and CYJ45_RS08590 and CYJ45_RS08590

15. L-asparagine reversible transport via proton symport
   L-asparagine [extracellular space] + H+ [extracellular space] <=> L-asparagine [cytosol] + H+ [cytosol]

16. arsenite transport via diffusion
   arsenite [extracellular space] <=> arsenite [cytosol]
   Genes: CYJ45_RS02030

17. Arsenate transport via permease
   arsenate [extracellular space] <=> arsenate [cytosol]
   Genes: CYJ45_RS02030

18. L-asparate transport via proton symport (3 H)
   L-aspartate [extracellular space] + 3 H+ [extracellular space] => L-aspartate [cytosol] + 3 H+ [cytosol]
   Genes: CYJ45_RS05470 and CYJ45_RS03575

19. Biotin transport via ABC system
   ATP [cytosol] + Biotin [extracellular space] + H2O [cytosol] => ADP [cytosol] + Biotin [cytosol] + H+ [cytosol] + phosphate [cytosol]
   Genes: CYJ45_RS02610

20. Benzamide transport via proton symport
   Benzamide [extracellular space] + H+ [extracellular space] <=> Benzamide [cytosol] + H+ [cytosol]

21. beta-glucuronidase reaction product export Benzoate
   benzoate [cytosol] => benzoate [extracellular space]

22. Calcium transport via proton antiport, irreversible
   calcium(2+) [extracellular space] + H+ [cytosol] => calcium(2+) [cytosol] + H+ [extracellular space]

23. Cob(1)alamin transport via ABC system, EC 3.6.3.33
   ATP [cytosol] + Cob(I)alamin [extracellular space] + H2O [cytosol] => ADP [cytosol] + Cob(I)alamin [cytosol] + H+ [cytosol] + phosphate [cytosol]
   Genes: unknown genes and CYJ45_RS01275 and unknown gene

24. Cob(II)alamin transport via ABC system
   ATP [cytosol] + Cob(II)alamin [extracellular space] + H2O [cytosol] => ADP [cytosol] + Cob(II)alamin [cytosol] + H+ [cytosol] + phosphate [cytosol]
   Genes: unknown gene and CYJ45_RS01275 and unknown gene

25. cadmium transport out via ABC system, EC 3.6.3.3, 3.6.3.46
   ATP [cytosol] + Cadmium [cytosol] + H2O [cytosol] => ADP [cytosol] + Cadmium [extracellular space] + H+ [cytosol] + phosphate [cytosol]
   Genes: CYJ45_RS00590 or CYJ45_RS03995 or CYJ45_RS05020

26. cadmium transport out via antiport, reversible
   Cadmium [cytosol] + H+ [extracellular space] + potassium [extracellular space] <=> Cadmium [extracellular space] + H+ [cytosol] + potassium [cytosol]
   Genes: CYJ45_RS00425

27. potassium transport via uniport reversible (facilitated diffusion)
   potassium [extracellular space] <=> potassium [cytosol]

28. potassium proton antiporter irreversible
   H+ [extracellular space] + potassium [cytosol] => H+ [cytosol] + potassium [extracellular space]
   Genes: CYJ45_RS11055 or CYJ45_RS11050

29. Zinc transport out via antiport
   H+ [extracellular space] + potassium [extracellular space] + Zinc [cytosol] <=> H+ [cytosol] + potassium [cytosol] + Zinc [extracellular space]
   Genes: CYJ45_RS00425

30. zinc transport via ABC system, EC 3.6.3.5
   ATP [cytosol] + H2O [cytosol] + Zinc [extracellular space] => ADP [cytosol] + H+ [cytosol] + phosphate [cytosol] + Zinc [cytosol]
   Genes: CYJ45_RS08760 and CYJ45_RS08765 and (CYJ45_RS08770 or CYJ45_RS10935)

31. L-cysteinylglycine transport via ABC system
   ATP [cytosol] + L-cysteinylglycine [extracellular space] + H2O [cytosol] => ADP [cytosol] + L-cysteinylglycine [cytosol] + H+ [cytosol] + phosphate [cytosol]
   Genes: (CYJ45_RS10615 or CYJ45_RS01170) or (CYJ45_RS04810 or CYJ45_RS01175 or CYJ45_RS00155) or (CYJ45_RS07920 or CYJ45_RS01220 or CYJ45_RS01215) or (CYJ45_RS00140 or CYJ45_RS01160 or CYJ45_RS03020)

32. choline transport via proton symport, reversible
   Choline [extracellular space] + H+ [extracellular space] <=> Choline [cytosol] + H+ [cytosol]
   Genes: CYJ45_RS01920 or CYJ45_RS07895 or CYJ45_RS10390

33. CO2 Transporter via Diffusion
   CO2 [extracellular space] <=> CO2 [cytosol]

34. cobalt transport in/out via permease (no H+)
   Co2+ [cytosol] <=> Co2+ [extracellular space]
   Genes: CYJ45_RS03760

35. Cytidine Transport in via Proton Symport, Reversible
   Cytidine [extracellular space] + H+ [extracellular space] <=> Cytidine [cytosol] + H+ [cytosol]

36. Deoxyribose transport via ABC system
   ATP [cytosol] + 2-deoxy-D-ribose [extracellular space] + H2O [cytosol] => ADP [cytosol] + 2-deoxy-D-ribose [cytosol] + H+ [cytosol] + phosphate [cytosol]
   Genes: unknown gene and CYJ45_RS06145 and CYJ45_RS06150 and CYJ45_RS06155

37. iron (II) transport via ABC system
   ATP [cytosol] + Fe2+ [extracellular space] + H2O [cytosol] => ADP [cytosol] + Fe2+ [cytosol] + H+ [cytosol] + phosphate [cytosol]

38. iron (III) transport via ABC system, EC 3.6.3.30
   ATP [cytosol] + Fe3+ [extracellular space] + H2O [cytosol] => ADP [cytosol] + Fe3+ [cytosol] + H+ [cytosol] + phosphate [cytosol]

39. iron (III) dicitrate transport via ABC system
   ATP [cytosol] + 2 Citrate [extracellular space] + Fe3+ [extracellular space] + H2O [cytosol] => ADP [cytosol] + 2 Citrate [cytosol] + Fe3+ [cytosol] + H+ [cytosol] + phosphate [cytosol]
   Genes: CYJ45_RS01280

40. formate transport via diffusion
   Formate [extracellular space] <=> Formate [cytosol]

41. D-fructose transport via PEP:Pyr PTS
   D-Fructose [extracellular space] + Phosphoenolpyruvate [cytosol] => D-Fructose 1-phosphate [cytosol] + Pyruvate [cytosol]
   Genes: CYJ45_RS02700 and CYJ45_RS02700 and unknown gene and CYJ45_RS02700 and CYJ45_RS08595

42. Galactitol transport via PEP:Pyr PTS
   galactitol [extracellular space] + Phosphoenolpyruvate [cytosol] => Galactitol 1-phosphate [cytosol] + Pyruvate [cytosol]
   Genes: CYJ45_RS08595 and unknown genes

43. D-glucosamine transport via PEP:Pyr PTS
   D-Glucosamine [extracellular space] + Phosphoenolpyruvate [cytosol] => D-Glucosamine 6-phosphate [cytosol] + Pyruvate [cytosol]
   Genes: unknown gene and CYJ45_RS08595

44. Glycoaldehydye reversible transport
   glycolaldehyde [extracellular space] <=> glycolaldehyde [cytosol]

45. D-glucose transport via ABC system, EC 3.6.3.17
   ATP [cytosol] + D-glucose [extracellular space] + H2O [cytosol] => ADP [cytosol] + D-glucose [cytosol] + H+ [cytosol] + phosphate [cytosol]

46. D-glucose transport via PEP:Pyr PTS
   D-glucose [extracellular space] + Phosphoenolpyruvate [cytosol] => D-Glucose 6-phosphate [cytosol] + Pyruvate [cytosol]
   Genes: unknown genes and CYJ45_RS08595

47. L-glutamine transport via ABC system, EC 3.6.3.21
   ATP [cytosol] + L-glutamine [extracellular space] + H2O [cytosol] => ADP [cytosol] + L-glutamine [cytosol] + H+ [cytosol] + phosphate [cytosol]
   Genes: unknown gene and CYJ45_RS08455 and unknown gene

48. L-glutamate transport via proton symport, reversible
   L-glutamate [extracellular space] + H+ [extracellular space] <=> L-glutamate [cytosol] + H+ [cytosol]
   Genes: CYJ45_RS11290

49. Na+/glutamate symport (reversible)
   L-glutamate [extracellular space] + Sodium [extracellular space] <=> L-glutamate [cytosol] + Sodium [cytosol]
   Genes: CYJ45_RS11290 or CYJ45_RS02410

50. Glycyl-L-asparagine transport via ABC system
   ATP [cytosol] + Glycyl-L-asparagine [extracellular space] + H2O [cytosol] => ADP [cytosol] + Glycyl-L-asparagine [cytosol] + H+ [cytosol] + phosphate [cytosol]
   Genes: (CYJ45_RS10615 or CYJ45_RS01170) or (CYJ45_RS04810 or CYJ45_RS00155 or CYJ45_RS01175) or (CYJ45_RS01220 or CYJ45_RS01215 or CYJ45_RS07920) or (CYJ45_RS00140 or CYJ45_RS01160 or CYJ45_RS03020)

51. Glycyl-L-aspartate transport via ABC system
   ATP [cytosol] + Glycyl-L-aspartate [extracellular space] + H2O [cytosol] => ADP [cytosol] + Glycyl-L-aspartate [cytosol] + H+ [cytosol] + phosphate [cytosol]
   Genes: (CYJ45_RS01170 or CYJ45_RS10615) or (CYJ45_RS00155 or CYJ45_RS01175 or CYJ45_RS04810) or (CYJ45_RS01220 or CYJ45_RS01215 or CYJ45_RS07920) or (CYJ45_RS00140 or CYJ45_RS03020 or CYJ45_RS01160)

52. Gly-Cys ABC transporter
   ATP [cytosol] + Gly-Cys [extracellular space] + H2O [cytosol] => ADP [cytosol] + Gly-Cys [cytosol] + H+ [cytosol] + phosphate [cytosol]
   Genes: (CYJ45_RS01170 or CYJ45_RS10615) or (CYJ45_RS04810 or CYJ45_RS01175 or CYJ45_RS00155) or (CYJ45_RS01215 or CYJ45_RS01220 or CYJ45_RS07920) or (CYJ45_RS00140 or CYJ45_RS03020 or CYJ45_RS01160)

53. Glycyl-L-glutamine transport via ABC system
   ATP [cytosol] + Glycyl-L-glutamine [extracellular space] + H2O [cytosol] => ADP [cytosol] + Glycyl-L-glutamine [cytosol] + H+ [cytosol] + phosphate [cytosol]
   Genes: (CYJ45_RS10615 or CYJ45_RS01170) or (CYJ45_RS04810 or CYJ45_RS01175 or CYJ45_RS00155) or (CYJ45_RS01220 or CYJ45_RS01215 or CYJ45_RS07920) or (CYJ45_RS00140 or CYJ45_RS03020 or CYJ45_RS01160)

54. Glycyl-L-glutamate transport via ABC system
   ATP [cytosol] + Glycyl-L-glutamate [extracellular space] + H2O [cytosol] => ADP [cytosol] + Glycyl-L-glutamate [cytosol] + H+ [cytosol] + phosphate [cytosol]
   Genes: (CYJ45_RS10615 or CYJ45_RS01170) or (CYJ45_RS00155 or CYJ45_RS01175 or CYJ45_RS04810) or (CYJ45_RS07920 or CYJ45_RS01215 or CYJ45_RS01220) or (CYJ45_RS00140 or CYJ45_RS01160 or CYJ45_RS03020)

55. Transport of Glycylleucine by the Apical Pept1 Amino Acid Transporters
   Glycylleucine [extracellular space] + H+ [extracellular space] => Glycylleucine [cytosol] + H+ [cytosol]
   Genes: (CYJ45_RS01170 or CYJ45_RS10615) or (CYJ45_RS01175 or CYJ45_RS00155 or CYJ45_RS04810) or (CYJ45_RS07920 or CYJ45_RS01215 or CYJ45_RS01220) or (CYJ45_RS00140 or CYJ45_RS01160 or CYJ45_RS03020)

56. Glycyl-L-methionine transport via ABC system
   ATP [cytosol] + Glycyl-L-methionine [extracellular space] + H2O [cytosol] => ADP [cytosol] + Glycyl-L-methionine [cytosol] + H+ [cytosol] + phosphate [cytosol]
   Genes: (CYJ45_RS01170 or CYJ45_RS10615) or (CYJ45_RS04810 or CYJ45_RS01175 or CYJ45_RS00155) or (CYJ45_RS01220 or CYJ45_RS01215 or CYJ45_RS07920) or (CYJ45_RS03020 or CYJ45_RS01160 or CYJ45_RS00140)

57. Glycyl-L-phenylalanine transport via ABC system
   ATP [cytosol] + Glycylphenylalanine [extracellular space] + H2O [cytosol] => ADP [cytosol] + Glycylphenylalanine [cytosol] + H+ [cytosol] + phosphate [cytosol]
   Genes: (CYJ45_RS01170 or CYJ45_RS10615) or (CYJ45_RS04810 or CYJ45_RS01175 or CYJ45_RS00155) or (CYJ45_RS07920 or CYJ45_RS01220 or CYJ45_RS01215) or (CYJ45_RS01160 or CYJ45_RS03020 or CYJ45_RS00140)

58. Glycyl-L-proline transport via ABC system
   ATP [cytosol] + Glycylproline [extracellular space] + H2O [cytosol] => ADP [cytosol] + Glycylproline [cytosol] + H+ [cytosol] + phosphate [cytosol]
   Genes: (CYJ45_RS01170 or CYJ45_RS10615) or (CYJ45_RS04810 or CYJ45_RS00155 or CYJ45_RS01175) or (CYJ45_RS07920 or CYJ45_RS01215 or CYJ45_RS01220) or (CYJ45_RS03020 or CYJ45_RS01160 or CYJ45_RS00140)

59. Glycyl-L-tyrosine transport via ABC system
   ATP [cytosol] + Glycyl-L-tyrosine [extracellular space] + H2O [cytosol] => ADP [cytosol] + Glycyl-L-tyrosine [cytosol] + H+ [cytosol] + phosphate [cytosol]
   Genes: (CYJ45_RS01170 or CYJ45_RS10615) or (CYJ45_RS01175 or CYJ45_RS00155 or CYJ45_RS04810) or (CYJ45_RS01215 or CYJ45_RS01220 or CYJ45_RS07920) or (CYJ45_RS01160 or CYJ45_RS03020 or CYJ45_RS00140)

60. H2O Transport via Diffusion
   H2O [extracellular space] <=> H2O [cytosol]

61. Heme transport via ABC system, EC 3.6.3.41
   ATP [cytosol] + H2O [cytosol] + Protoheme [extracellular space] => ADP [cytosol] + H+ [cytosol] + Protoheme [cytosol] + phosphate [cytosol]

62. Mercury (Hg+2) ABC transporter
   ATP [cytosol] + H2O [cytosol] + Hg2+ [cytosol] => ADP [cytosol] + H+ [cytosol] + Hg2+ [extracellular space] + phosphate [cytosol]
   Genes: CYJ45_RS00590 or CYJ45_RS05020 or CYJ45_RS03995

63. L-histidine reversible transport via proton symport
   H+ [extracellular space] + L-histidine [extracellular space] <=> H+ [cytosol] + L-histidine [cytosol]

64. Hypoxanthine Transport
   Hypoxanthine [extracellular space] <=> Hypoxanthine [cytosol]
   Genes: CYJ45_RS02265

65. L-isoleucine reversible transport via proton symport
   H+ [extracellular space] + L-isoleucine [extracellular space] <=> H+ [cytosol] + L-isoleucine [cytosol]
   Genes: CYJ45_RS07935

66. L-leucine reversible transport via proton symport
   H+ [extracellular space] + L-leucine [extracellular space] <=> H+ [cytosol] + L-leucine [cytosol]
   Genes: CYJ45_RS07935

67. L-lysine transport via ABC system, EC 3.6.3.21
   ATP [cytosol] + H2O [cytosol] + L-lysine [extracellular space] => ADP [cytosol] + H+ [cytosol] + L-lysine [cytosol] + phosphate [cytosol]
   Genes: CYJ45_RS08465

68. L-Lactate Reversible Transport via Proton Symport
   H+ [extracellular space] + L-lactate [extracellular space] <=> H+ [cytosol] + L-lactate [cytosol]
   Genes: CYJ45_RS00790

69. maltose transport via PEP:Pyr PTS
   Maltose [extracellular space] + Phosphoenolpyruvate [cytosol] => Maltose 6-phosphate [cytosol] + Pyruvate [cytosol]
   Genes: unknown gene and CYJ45_RS08595 and unknown genes

70. mannose transport via ABC transporter
   ATP [cytosol] + H2O [cytosol] + D-Mannose [extracellular space] => ADP [cytosol] + H+ [cytosol] + D-Mannose [cytosol] + phosphate [cytosol]

71. D-mannose transport via PEP:Pyr PTS
   D-Mannose [extracellular space] + Phosphoenolpyruvate [cytosol] => D-Mannose 6-phosphate [cytosol] + Pyruvate [cytosol]
   Genes: unknown genes and CYJ45_RS08595 and unknown gene

72. L-methionyl-L-alanine transport via ABC system
   ATP [cytosol] + H2O [cytosol] + L-methionyl-L-alanine [extracellular space] => ADP [cytosol] + H+ [cytosol] + L-methionyl-L-alanine [cytosol] + phosphate [cytosol]
   Genes: (CYJ45_RS01170 or CYJ45_RS10615) or (CYJ45_RS01175 or CYJ45_RS00155 or CYJ45_RS04810) or (CYJ45_RS07920 or CYJ45_RS01215 or CYJ45_RS01220) or (CYJ45_RS03020 or CYJ45_RS01160 or CYJ45_RS00140)

73. D-methionine transport via ABC system
   ATP [cytosol] + H2O [cytosol] + D-Methionine [extracellular space] => ADP [cytosol] + H+ [cytosol] + D-Methionine [cytosol] + phosphate [cytosol]
   Genes: (CYJ45_RS04890 or CYJ45_RS08600 or CYJ45_RS04885) and CYJ45_RS04875 and unknown gene

74. L-methionine S-oxide transport via ABC system
   ATP [cytosol] + H2O [cytosol] + L-Methionine Sulfoxide [extracellular space] => ADP [cytosol] + H+ [cytosol] + L-Methionine Sulfoxide [cytosol] + phosphate [cytosol]
   Genes: (CYJ45_RS08600 or CYJ45_RS04885 or CYJ45_RS04890) and CYJ45_RS04875 and unknown gene

75. L-methionine R-oxide transport via ABC system
   ATP [cytosol] + H2O [cytosol] + L-methionine-R-sulfoxide [extracellular space] => ADP [cytosol] + H+ [cytosol] + L-methionine-R-sulfoxide [cytosol] + phosphate [cytosol]
   Genes: (CYJ45_RS04890 or CYJ45_RS08600 or CYJ45_RS04885) and CYJ45_RS04875 and unknown gene

76. L-methionine transport via ABC system
   ATP [cytosol] + H2O [cytosol] + L-methionine [extracellular space] => ADP [cytosol] + H+ [cytosol] + L-methionine [cytosol] + phosphate [cytosol]
   Genes: (CYJ45_RS04890 or CYJ45_RS08600 or CYJ45_RS04885) and unknown gene and CYJ45_RS04875

77. mannitol transport via PEP:Pyr PTS
   D-Mannitol [extracellular space] + Phosphoenolpyruvate [cytosol] => D-Mannitol 1-phosphate [cytosol] + Pyruvate [cytosol]
   Genes: unknown genes and CYJ45_RS08595 and unknown gene

78. manganese transport via ABC system, EC 3.6.3.35
   ATP [cytosol] + H2O [cytosol] + Mn2+ [extracellular space] => ADP [cytosol] + H+ [cytosol] + Mn2+ [cytosol] + phosphate [cytosol]
   Genes: CYJ45_RS10870 and unknown gene and (CYJ45_RS10860 or CYJ45_RS10950) and CYJ45_RS10865

79. Transport of Ammonium ion, EC 3.2.1.18
   Ammonium [extracellular space] <=> Ammonium [cytosol]

80. O2 transport in via diffusion
   O2 [extracellular space] => O2 [cytosol]

81. Oxalate secretion by diffusion
   oxalate(2-) [cytosol] => oxalate(2-) [extracellular space]

82. Lead (Pb+2) ABC transporter
   ATP [cytosol] + H2O [cytosol] + Lead [cytosol] => ADP [cytosol] + H+ [cytosol] + Lead [extracellular space] + phosphate [cytosol]
   Genes: CYJ45_RS03995 or CYJ45_RS05020 or CYJ45_RS00590

83. L-phenylalanine reversible transport via proton symport
   H+ [extracellular space] + L-phenylalanine [extracellular space] <=> H+ [cytosol] + L-phenylalanine [cytosol]
   Genes: CYJ45_RS01090 and CYJ45_RS01665

84. phosphate transport via ABC system, EC 3.6.3.27
   ATP [cytosol] + H2O [cytosol] + phosphate [extracellular space] => ADP [cytosol] + H+ [cytosol] + 2 phosphate [cytosol]
   Genes: CYJ45_RS08860 and (CYJ45_RS08850 or CYJ45_RS09270) and CYJ45_RS08865 and CYJ45_RS08855

85. PIt6b irreversible
   H+ [extracellular space] + phosphate [extracellular space] => H+ [cytosol] + phosphate [cytosol]
   Genes: CYJ45_RS04245

86. PIt7ir
   3 Sodium [extracellular space] + phosphate [extracellular space] => 3 Sodium [cytosol] + phosphate [cytosol]
   Genes: CYJ45_RS09260

87. Pantothenate sodium symporter
   Sodium [extracellular space] + (R)-Pantothenate [extracellular space] => Sodium [cytosol] + (R)-Pantothenate [cytosol]

88. Diphosphate export via proton symport
   H+ [cytosol] + Diphosphate [cytosol] => H+ [extracellular space] + Diphosphate [extracellular space]
   Genes: CYJ45_RS04245

89. Transport of Proline via Pat4
   L-proline [extracellular space] <=> L-proline [cytosol]
   Genes: CYJ45_RS01675

90. L proline transport in via proton symport
   H+ [extracellular space] + L-proline [extracellular space] => H+ [cytosol] + L-proline [cytosol]
   Genes: CYJ45_RS01675

91. Na+/Proline-L Symporter
   Sodium [extracellular space] + L-proline [extracellular space] => Sodium [cytosol] + L-proline [cytosol]
   Genes: CYJ45_RS00870

92. riboflavin transport in via proton symport reversible
   H+ [extracellular space] + Riboflavin [extracellular space] <=> H+ [cytosol] + Riboflavin [cytosol]

93. salicin transport via PEP:Pyr PTS
   Phosphoenolpyruvate [cytosol] + Salicin [extracellular space] => Pyruvate [cytosol] + Salicin 6-phosphate [cytosol]
   Genes: CYJ45_RS08590 and CYJ45_RS08590 and CYJ45_RS08595 and CYJ45_RS08590 and unknown gene

94. D sorbitol transport via PEPPyr PTS
   Phosphoenolpyruvate [cytosol] + D-glucitol [extracellular space] => Pyruvate [cytosol] + D-Sorbitol 6-phosphate [cytosol]
   Genes: CYJ45_RS08595 and unknown genes

95. L-serine reversible transport via proton symport
   H+ [extracellular space] + L-serine [extracellular space] <=> H+ [cytosol] + L-serine [cytosol]
   Genes: CYJ45_RS04250 or CYJ45_RS04230

96. sulfate transport in via proton symport
   H+ [extracellular space] + sulfate [extracellular space] <=> H+ [cytosol] + sulfate [cytosol]
   Genes: CYJ45_RS09485

97. spermidine transport via ABC system, EC 3.6.3.31
   ATP [cytosol] + H2O [cytosol] + Spermidine [extracellular space] => ADP [cytosol] + H+ [cytosol] + phosphate [cytosol] + Spermidine [cytosol]

98. Succintate transport via proton symport (3 H)
   3 H+ [extracellular space] + Succinate [extracellular space] => 3 H+ [cytosol] + Succinate [cytosol]
   Genes: CYJ45_RS05470 and CYJ45_RS03575

99. succinate transport via proton symport
   H+ [extracellular space] + Succinate [extracellular space] <=> H+ [cytosol] + Succinate [cytosol]

100. sucrose transport via PEP:Pyr PTS, EC 2.7.1.69
   Phosphoenolpyruvate [cytosol] + Sucrose [extracellular space] => Pyruvate [cytosol] + Sucrose 6-phosphate [cytosol]
   Genes: unknown genes and CYJ45_RS08595

101. sulfate transport via ABC system, EC 3.6.3.25
   ATP [cytosol] + H2O [cytosol] + sulfate [extracellular space] => ADP [cytosol] + H+ [cytosol] + phosphate [cytosol] + sulfate [cytosol]
   Genes: CYJ45_RS09170

102. thiamine transport via ABC system
   ATP [cytosol] + H2O [cytosol] + Thiamin [extracellular space] => ADP [cytosol] + H+ [cytosol] + phosphate [cytosol] + Thiamin [cytosol]
   Genes: CYJ45_RS01190 and CYJ45_RS01185 and unknown gene

103. trehalose transport via PEP:Pyr PTS, EC 2.7.1.69
   Phosphoenolpyruvate [cytosol] + Trehalose [extracellular space] => Pyruvate [cytosol] + alpha,alpha-Trehalose 6-phosphate [cytosol]
   Genes: unknown gene and CYJ45_RS08595 and unknown genes

104. L-tryptophan reversible transport via proton symport
   H+ [extracellular space] + L-tryptophan [extracellular space] <=> H+ [cytosol] + L-tryptophan [cytosol]
   Genes: CYJ45_RS01665

105. L-tyrosine reversible transport via proton symport
   H+ [extracellular space] + L-tyrosine [extracellular space] <=> H+ [cytosol] + L-tyrosine [cytosol]
   Genes: CYJ45_RS01665

106. uracil transport in via proton symport reversible
   H+ [extracellular space] + uracil [extracellular space] <=> H+ [cytosol] + uracil [cytosol]
   Genes: CYJ45_RS02690

107. L-valine reversible transport via proton symport
   H+ [extracellular space] + L-valine [extracellular space] <=> H+ [cytosol] + L-valine [cytosol]
   Genes: CYJ45_RS07935

108. Major Facilitator(MFS) TCDB:2.A.1.14.6
   Chloride [extracellular space] <=> Chloride [cytosol]

109. Copper transport via ABC system, EC 3.6.3.4
   ATP [cytosol] + Cu2+ [extracellular space] + H2O [cytosol] => ADP [cytosol] + Cu2+ [cytosol] + H+ [cytosol] + phosphate [cytosol]
   Genes: CYJ45_RS00590 or CYJ45_RS03995 or CYJ45_RS05020

110. Copper export via ATPase, EC 3.6.3, 3.6.3.4
   ATP [cytosol] + Cu2+ [cytosol] + H2O [cytosol] => ADP [cytosol] + Cu2+ [extracellular space] + H+ [cytosol] + phosphate [cytosol]
   Genes: CYJ45_RS03995 or CYJ45_RS05020 or CYJ45_RS00590

111. magnesium transport via ABC system, EC 3.6.3.2
   ATP [cytosol] + H2O [cytosol] + magnesium [extracellular space] => ADP [cytosol] + H+ [cytosol] + magnesium [cytosol] + phosphate [cytosol]

112. magnesium transport in/out via permease (no H+)
   magnesium [cytosol] <=> magnesium [extracellular space]
   Genes: CYJ45_RS03760

113. ornithine transport via ABC system, EC 3.6.3.21
   ATP [cytosol] + H2O [cytosol] + Ornithine [extracellular space] => ADP [cytosol] + H+ [cytosol] + Ornithine [cytosol] + phosphate [cytosol]
   Genes: CYJ45_RS08465

114. Y+Lat2 Utilized Transport
   L-arginine [extracellular space] + Ornithine [cytosol] <=> L-arginine [cytosol] + Ornithine [extracellular space]
   Genes: CYJ45_RS06805

115. D-ribose transport out via ABC system
   ATP [cytosol] + H2O [cytosol] + D-ribose [cytosol] => ADP [cytosol] + H+ [cytosol] + phosphate [cytosol] + D-ribose [extracellular space]
   Genes: unknown gene and CYJ45_RS06155 and CYJ45_RS06145 and CYJ45_RS06150

116. D-ribose transport via ABC system, EC 3.6.3.17
   ATP [cytosol] + H2O [cytosol] + D-ribose [extracellular space] => ADP [cytosol] + H+ [cytosol] + phosphate [cytosol] + D-ribose [cytosol]
   Genes: CYJ45_RS06155 and CYJ45_RS06150 and CYJ45_RS06145 and unknown gene

Subsystem: Transport, extracellular